DTTP biosynthesis in Clostridium saccharobutylicum DSM 13864

Class: Pyrimidine metabolism. Proteins placed by automatic annotation (unreviewed entries).

Member: thymidylate synthase (EC 2.1.1.45). Genes: thyA (CLSA_c44120, U5N092)
  dUMP + (6R)-5,10-methylene-5,6,7,8-tetrahydrofolate = 7,8-dihydrofolate + dTMP [RHEA:12104]
